L-isoleucine biosynthesis in Halomarina oriensis

Class: Amino-acid biosynthesis. Proteins placed by automatic annotation (unreviewed entries).

Sub-pathway: L-isoleucine from 2-oxobutanoate
Step 1 of 4: acetolactate synthase (EC 2.2.1.6). Genes: ilvB (GQS65_14585, A0A6B0GL91)
  2 pyruvate + H(+) = (2S)-2-acetolactate + CO2 [RHEA:25249]
Step 2 of 4: ketol-acid reductoisomerase (NADP(+)) (EC 1.1.1.86); ketol-acid reductoisomerase [NAD(P)(+)] (EC 1.1.1.383); ketol-acid reductoisomerase (NAD(+)) (EC 1.1.1.382). Genes: ilvC (GQS65_14575, A0A6B0GLT7)
  (2R)-2,3-dihydroxy-3-methylbutanoate + NADP(+) = (2S)-2-acetolactate + NADPH + H(+) [RHEA:22068]
  (2R,3R)-2,3-dihydroxy-3-methylpentanoate + NADP(+) = (S)-2-ethyl-2-hydroxy-3-oxobutanoate + NADPH + H(+) [RHEA:13493]
  (2R)-2,3-dihydroxy-3-methylbutanoate + NAD(+) = (2S)-2-acetolactate + NADH + H(+) [RHEA:30627]
Step 3 of 4: dihydroxy-acid dehydratase (EC 4.2.1.9). Genes: ilvD (GQS65_14595, A0A6B0GVF4)
  (2R)-2,3-dihydroxy-3-methylbutanoate = 3-methyl-2-oxobutanoate + H2O [RHEA:24809]
  (2R,3R)-2,3-dihydroxy-3-methylpentanoate = (S)-3-methyl-2-oxopentanoate + H2O [RHEA:27694]
Step 4 of 4: branched-chain-amino-acid transaminase (EC 2.6.1.42). Genes: ilvE (GQS65_08310, A0A6B0GIM5)
  L-isoleucine + 2-oxoglutarate = (S)-3-methyl-2-oxopentanoate + L-glutamate [RHEA:24801]
  L-valine + 2-oxoglutarate = 3-methyl-2-oxobutanoate + L-glutamate [RHEA:24813]
  L-leucine + 2-oxoglutarate = 4-methyl-2-oxopentanoate + L-glutamate [RHEA:18321]

Not placed at a step:
Other members. Genes: GQS65_10355 (A0A6B0GT55), ilvN (GQS65_14580, A0A6B0GU81)
